Riboflavin/FAD biosynthesis in Aquisalimonas 2447

Genome GCF_012044895.1 (Gammaproteobacteria); 8 of 12 orthologous groups present.

- ribA, GTP cyclohydrolase II (COG0807; EC 3.5.4.25): KU884_RS03255 (WP_167781278.1, 371 aa), KU884_RS16980 (WP_167783721.1, 373 aa)
  GTP + 4 H2O = 2,5-diamino-6-hydroxy-4-(5-phosphoribosylamino)-pyrimidine + formate + 2 phosphate + 3 H(+)
- ArfB, 2-amino-5-formylamino-6-ribosylaminopyrimidin-4-one 5'-monophosphate deformylase (COG1402; EC 3.5.1.102): KU884_RS16985 (WP_167783722.1, 265 aa)
  2-amino-5-formylamino-6-(5-phospho-D-ribosylamino)pyrimidin-4(3H)-one + H2O = 2,5-diamino-6-(1-D-ribosylamino)pyrimidin-4(3H)-one 5'-phosphate + formate + H(+)
- RibD1, Diaminohydroxyphosphoribosylaminopyrimidine deaminase (COG0117; EC 3.5.4.26): KU884_RS03245 (WP_167781276.1, 375 aa)
  2,5-diamino-6-hydroxy-4-(5-phosphoribosylamino)-pyrimidine + H2O + H(+) = 5-amino-6-(5-phospho-D-ribosylamino)uracil + NH4(+)
- RibD2, 5-amino-6-(5-phosphoribosylamino)uracil reductase (COG1985; EC 1.1.1.193): KU884_RS03245 (WP_167781276.1, 375 aa), KU884_RS09830 (WP_167782483.1, 280 aa)
  5-amino-6-(5-phospho-D-ribitylamino)uracil + NADP(+) = 5-amino-6-(5-phospho-D-ribosylamino)uracil + NADPH + H(+)
- RibB, 3,4-dihydroxy-2-butanone 4-phosphate synthase (COG0108; EC 4.1.99.12): KU884_RS03255 (WP_167781278.1, 371 aa), KU884_RS16980 (WP_167783721.1, 373 aa)
  D-ribulose 5-phosphate = (2S)-2-hydroxy-3-oxobutyl phosphate + formate + H(+)
- RibE, 6,7-dimethyl-8-ribityllumazine synthase (COG0054; EC 2.5.1.78): KU884_RS03260 (WP_167781279.1, 158 aa)
  (2S)-2-hydroxy-3-oxobutyl phosphate + 5-amino-6-(D-ribitylamino)uracil = 6,7-dimethyl-8-(1-D-ribityl)lumazine + phosphate + 2 H2O + H(+)
- RibC, Riboflavin synthase (COG0307; EC 2.5.1.9): KU884_RS03250 (WP_167781277.1, 220 aa)
  2 6,7-dimethyl-8-(1-D-ribityl)lumazine + H(+) = 5-amino-6-(D-ribitylamino)uracil + riboflavin
- RibF1, FAD synthase (COG0196; EC 2.7.7.2): KU884_RS16420 (WP_167783623.1, 311 aa)
  FMN + ATP + H(+) = FAD + diphosphate
Not found in this genome: gch3 (COG2429), RibCA (COG1731), RifK (COG1339), RibL (COG0615)
